Pathway: Galactose metabolism - Tsukamurella pulmonis
KEGG pathway tpul00052
Organism: Tsukamurella pulmonis (Prokaryotes > Bacteria > Actinomycetota > Tsukamurella)
The steps and any description are KEGG's general ones. This genome's genes are matched to them by orthology.
Class: Metabolism > Carbohydrate metabolism

[Galactose degradation, Leloir pathway, galactose => alpha-D-glucose-1P (module M00632, complete in this genome)]
(1) D-Galactose <=> alpha-D-Galactose (R10619, EC 5.1.3.3). Catalysed by aldose 1-epimerase: galM (TPB0596_08650).
(2) alpha-D-Galactose => alpha-D-Galactose 1-phosphate. ATP + alpha-D-Galactose <=> ADP + alpha-D-Galactose 1-phosphate (R01092, EC 2.7.1.6). Catalysed by galactokinase: galK (TPB0596_12880).
(3) alpha-D-Galactose 1-phosphate + UDP-glucose <=> UDP-alpha-D-galactose + D-Glucose 1-phosphate. UDP-glucose + alpha-D-Galactose 1-phosphate <=> D-Glucose 1-phosphate + UDP-alpha-D-galactose (R00955, EC 2.7.7.12). Catalysed by UDPglucose--hexose-1-phosphate uridylyltransferase: galT (TPB0596_12870).
(4) UDP-alpha-D-galactose <=> UDP-glucose. UDP-glucose <=> UDP-alpha-D-galactose (R00291, EC 5.1.3.2). Catalysed by UDP-glucose 4-epimerase: TPB0596_06720, galE (TPB0596_27540).

[Further reactions]
  UDP-alpha-D-galactose <=> UDP-alpha-D-galactofuranose (R00505, EC 5.4.99.9). Catalysed by UDP-galactopyranose mutase: glf (TPB0596_02370).
  D-Tagatose 6-phosphate <=> D-Tagatose 1,6-bisphosphate. D-Tagatose 6-phosphate + ATP <=> D-Tagatose 1,6-bisphosphate + ADP (R03236, EC 2.7.1.11). Catalysed by ATP-dependent phosphofructokinase / diphosphate-dependent phosphofructokinase: pfkA (TPB0596_15990).
  alpha-D-Glucose <=> alpha-D-Glucose 6-phosphate. ATP + alpha-D-Glucose <=> ADP + alpha-D-Glucose 6-phosphate (R01786, EC 2.7.1.2). Catalysed by glucokinase: TPB0596_34890; glucokinase: glk (TPB0596_18400).
  Sucrose => D-Glucose + D-Fructose. Sucrose + H2O <=> D-Fructose + D-Glucose (R00801, EC 3.2.1.20). Catalysed by alpha-glucosidase: TPB0596_31490.
  D-Glucose 1-phosphate <=> UDP-glucose. UTP + D-Glucose 1-phosphate <=> Diphosphate + UDP-glucose (R00289, EC 2.7.7.9). Catalysed by UTP--glucose-1-phosphate uridylyltransferase: TPB0596_09760.
  D-Glucose 1-phosphate <=> alpha-D-Glucose 6-phosphate (R00959, EC 5.4.2.2). Catalysed by phosphoglucomutase: pgm (TPB0596_14630).

[Compounds on the reference map, across all species]
UDP-glucose; D-Glucose; UDP-alpha-D-galactose; D-Fructose 6-phosphate; Sucrose; D-Fructose; D-Glucose 1-phosphate; Glycerone phosphate; Glycerol; D-Glyceraldehyde 3-phosphate; D-Galactose; myo-Inositol; D-Mannose; Lactose; alpha-D-Glucose; alpha-D-Galactose 1-phosphate; Raffinose; D-Glyceraldehyde; alpha-D-Glucose 6-phosphate; D-Sorbitol; D-Tagatose; D-Galactonate; alpha-D-Galactose; D-Tagatose 6-phosphate; D-Galactose 6-phosphate; N-Acetyl-D-galactosamine; 2-Dehydro-3-deoxy-D-galactonate; alpha-D-Galactosyl-(1->3)-1D-myo-inositol; 2-Dehydro-3-deoxy-6-phospho-D-galactonate; Stachyose; Galactitol; D-Galactosamine; D-Galactono-1,5-lactone; D-Galactono-1,4-lactone; UDP-alpha-D-galactofuranose; D-Tagatose 1,6-bisphosphate; Lactose 6'-phosphate; Melibiitol; Epimelibiose; 3-beta-D-Galactosyl-sn-glycerol; Melibiose; D-Gal alpha 1->6D-Gal alpha 1->6D-Glucose; Galactan; Galactitol 1-phosphate; N-Acetyl-D-galactosamine 6-phosphate; D-Galactosamine 6-phosphate

[Modules complete in this genome]
  Galactose degradation, Leloir pathway, galactose => alpha-D-glucose-1P (M00632)
  UDP-Gal biosynthesis, Gal => UDP-Gal (M00554)
  UDP-Galf biosynthesis, UDP-Glc => UDP-Galf (M01004)

[Related pathways]
  Glycolysis / Gluconeogenesis; Pentose phosphate pathway; Pentose and glucuronate interconversions; Fructose and mannose metabolism; Amino sugar and nucleotide sugar metabolism
